A KEGG organism pathway
Organism: Porphyromonas crevioricanis (Prokaryotes > Bacteria > Bacteroidota > Porphyromonas)
Genes are placed on KEGG's reference pathway by orthology. The organism may not use every step.

Reactions
* L-Methionine => S-Adenosyl-L-methionine. Orthophosphate + Diphosphate + S-Adenosyl-L-methionine <=> ATP + L-Methionine + H2O (R00177, EC 2.5.1.6). Catalysed by S-adenosylmethionine synthetase: metK (NCTC12858_00559).
* L-Aspartate => 4-Phospho-L-aspartate. ATP + L-Aspartate <=> ADP + 4-Phospho-L-aspartate (R00480, EC 2.7.2.4). Catalysed by aspartate kinase: lysC (NCTC12858_01849).
* 4-Phospho-L-aspartate => L-Aspartate 4-semialdehyde. L-Aspartate 4-semialdehyde + Orthophosphate + NADP+ <=> 4-Phospho-L-aspartate + NADPH + H+ (R02291, EC 1.2.1.11). Catalysed by aspartate-semialdehyde dehydrogenase: asd (NCTC12858_00397).
* L-Methionine => Methanethiol. L-Methionine + H2O <=> Methanethiol + Ammonia + 2-Oxobutanoate (R00654, EC 4.4.1.11). Catalysed by methionine-gamma-lyase: mdeA (NCTC12858_01232).
* 5'-Methylthioadenosine => 5'-S-Methyl-5'-thioinosine. 5'-Methylthioadenosine + H2O <=> 5'-S-Methyl-5'-thioinosine + Ammonia (R09660, EC 3.5.4.31). Catalysed by 5-methylthioadenosine/S-adenosylhomocysteine deaminase: mtaD (NCTC12858_01170).
* S-Inosyl-L-homocysteine => S-Adenosyl-L-homocysteine. S-Adenosyl-L-homocysteine + H2O <=> S-Inosyl-L-homocysteine + Ammonia (R00193, EC 3.5.4.28). Catalysed by 5-methylthioadenosine/S-adenosylhomocysteine deaminase: mtaD.
* 2-Oxobutanoate <=> (S)-2-Aminobutanoate. (S)-2-Aminobutanoate + 2-Oxoglutarate <=> 2-Oxobutanoate + L-Glutamate (R10991, EC 2.6.1.42). Catalysed by branched-chain amino acid aminotransferase: ilvE (NCTC12858_01764).
* L-Serine => Dehydroalanine. L-Serine <=> Dehydroalanine + H2O (R00590, EC 4.3.1.17). Catalysed by L-serine dehydratase: sdaB (NCTC12858_00509).
* O-Phospho-L-serine <=> 3-Phosphonooxypyruvate. O-Phospho-L-serine + 2-Oxoglutarate <=> 3-Phosphonooxypyruvate + L-Glutamate (R04173, EC 2.6.1.52). Catalysed by phosphoserine aminotransferase: serC (NCTC12858_01560).
* 3-Phosphonooxypyruvate <=> 3-Phospho-D-glycerate. 3-Phospho-D-glycerate + NAD+ <=> 3-Phosphonooxypyruvate + NADH + H+ (R01513, EC 1.1.1.95). Catalysed by D-3-phosphoglycerate dehydrogenase / 2-oxoglutarate reductase: serA (NCTC12858_01559).
* (2R)-3-Sulfolactate <=> 3-Sulfopyruvate. (2R)-3-Sulfolactate + NAD+ <=> 3-Sulfopyruvate + NADH + H+ (R07136, EC 1.1.1.37). Catalysed by malate dehydrogenase: mdh (NCTC12858_01405).

The pathway described above: Cysteine and methionine metabolism - Porphyromonas crevioricanis
KEGG pathway pcre00270
Class: Metabolism > Amino acid metabolism
